Glyoxylate cycle in Pigmentiphaga humi

Class: Carbohydrate metabolism. Proteins placed by automatic annotation (unreviewed entries).

Sub-pathway: (S)-malate from isocitrate
Step 2 of 2: malate synthase (EC 2.3.3.9). Genes: glcB (PIGHUM_04699, A0A3P4B8F2)
  glyoxylate + acetyl-CoA + H2O = (S)-malate + CoA + H(+) [RHEA:18181]
